Protein homeostasis > ubiquitin-proteasome system > ubiquitin-fold protein conjugation > Cullin-based ubiquitylation complexes > CUL3-BTB E3 ubiquitin ligase complexes > BTB/POZ substrate adaptor activities > substrate adaptor (SETH6)
Secale cereale, MapMan bin assignment (PLAZA 5.0)

Identifier: 19.2.2.8.2.2.11
Parent bin: Protein homeostasis > ubiquitin-proteasome system > ubiquitin-fold protein conjugation > Cullin-based ubiquitylation complexes > CUL3-BTB E3 ubiquitin ligase complexes > BTB/POZ substrate adaptor activities

Genes assigned to this bin (1):
- GWHGASIY020912
